A KEGG organism pathway
Organism: Pseudomonas abietaniphila (Prokaryotes > Bacteria > other Gammaproteobacteria > Pseudomonas)
Genes are placed on KEGG's reference pathway by orthology. The organism may not use every step.
Only part of this genome's gene assignments is listed here.

Reaction sequence 1 (genes listed for only part of it):
Step 1: L-Aspartate => 4-Phospho-L-aspartate. Reaction R00480.
Step 2: 4-Phospho-L-aspartate => L-Aspartate 4-semialdehyde. L-Aspartate 4-semialdehyde + Orthophosphate + NADP+ <=> 4-Phospho-L-aspartate + NADPH + H+ (R02291, EC 1.2.1.11). Catalysed by aspartate-semialdehyde dehydrogenase: asd (ABDX87_24305).
Step 3: L-Aspartate 4-semialdehyde => (2S,4S)-4-Hydroxy-2,3,4,5-tetrahydrodipicolinate. Reaction R10147.
Step 4: (2S,4S)-4-Hydroxy-2,3,4,5-tetrahydrodipicolinate => 2,3,4,5-Tetrahydrodipicolinate. 2,3,4,5-Tetrahydrodipicolinate + NAD+ + H2O <=> (2S,4S)-4-Hydroxy-2,3,4,5-tetrahydrodipicolinate + NADH + H+ (R04198, EC 1.17.1.8). Catalysed by 4-hydroxy-tetrahydrodipicolinate reductase: dapB (ABDX87_17730). Alternatively: 2,3,4,5-Tetrahydrodipicolinate + NADP+ + H2O <=> (2S,4S)-4-Hydroxy-2,3,4,5-tetrahydrodipicolinate + NADPH + H+ (R04199, EC 1.17.1.8). Catalysed by 4-hydroxy-tetrahydrodipicolinate reductase: dapB.
Step 5: 2,3,4,5-Tetrahydrodipicolinate => N-Succinyl-2-L-amino-6-oxoheptanedioate. Succinyl-CoA + 2,3,4,5-Tetrahydrodipicolinate + H2O <=> CoA + N-Succinyl-2-L-amino-6-oxoheptanedioate (R04365, EC 2.3.1.117). Catalysed by 2,3,4,5-tetrahydropyridine-2,6-dicarboxylate N-succinyltransferase: dapD (ABDX87_19630).
Step 6: N-Succinyl-2-L-amino-6-oxoheptanedioate <=> N-Succinyl-LL-2,6-diaminoheptanedioate. Reaction R04475.
Step 7: N-Succinyl-LL-2,6-diaminoheptanedioate => LL-2,6-Diaminoheptanedioate. N-Succinyl-LL-2,6-diaminoheptanedioate + H2O <=> Succinate + LL-2,6-Diaminoheptanedioate (R02734, EC 3.5.1.18). Catalysed by succinyl-diaminopimelate desuccinylase: dapE (ABDX87_19605).
Step 8: LL-2,6-Diaminoheptanedioate <=> meso-2,6-Diaminoheptanedioate (R02735, EC 5.1.1.7). Catalysed by diaminopimelate epimerase: dapF (ABDX87_14660).
Step 9: meso-2,6-Diaminoheptanedioate => L-Lysine. Reaction R00451.

This pathway is Lysine biosynthesis - Pseudomonas abietaniphila.
KEGG pathway pabn00300
Class: Metabolism > Amino acid metabolism

Modules complete in this genome:
* Lysine biosynthesis, succinyl-DAP pathway, aspartate => lysine (M00016)
